L-methionine biosynthesis via de novo pathway in Candidatus Nitrospira inopinata

Class: Amino-acid biosynthesis. Proteins placed by automatic annotation (unreviewed entries).

Sub-pathway: L-homoserine from L-aspartate
Step 1 of 3: aspartate kinase (EC 2.7.2.4). Genes: lysC (NITINOP_0767, A0A0S4KRF5)
  L-aspartate + ATP = 4-phospho-L-aspartate + ADP [RHEA:23776]
Step 2 of 3: aspartate-semialdehyde dehydrogenase (EC 1.2.1.11). Genes: asd (NITINOP_0096, A0A0S4KP53)
  L-aspartate 4-semialdehyde + phosphate + NADP(+) = 4-phospho-L-aspartate + NADPH + H(+) [RHEA:24284]
Step 3 of 3: homoserine dehydrogenase (EC 1.1.1.3). Genes: hom (NITINOP_0770, A0A0S4KMQ7)
  L-homoserine + NADP(+) = L-aspartate 4-semialdehyde + NADPH + H(+) [RHEA:15761]

Sub-pathway: L-methionine from L-homocysteine (MetE route)
Step 1 of 1: 5-methyltetrahydropteroyltriglutamate--homocysteine S-methyltransferase (EC 2.1.1.14). Genes: metE (NITINOP_0345, A0A0S4KPR4)
  5-methyltetrahydropteroyltri-L-glutamate + L-homocysteine = tetrahydropteroyltri-L-glutamate + L-methionine [RHEA:21196]

Sub-pathway: L-methionine from L-homocysteine (MetH route)
Step 1 of 1: methionine synthase (EC 2.1.1.13). Genes: metH (NITINOP_3013, A0A0S4KU67)
  (6S)-5-methyl-5,6,7,8-tetrahydrofolate + L-homocysteine = (6S)-5,6,7,8-tetrahydrofolate + L-methionine [RHEA:11172]
